Pathway: DNA replication - Streptomyces genisteinicus
KEGG pathway sgj03030
Organism: Streptomyces genisteinicus (Prokaryotes > Bacteria > Actinomycetota > Streptomyces)
The steps and any description are KEGG's general ones. This genome's genes are matched to them by orthology.
Class: Genetic Information Processing > Replication and repair

A complex network of interacting proteins and enzymes is required for DNA replication. Generally, DNA replication follows a multistep enzymatic pathway. At the DNA replication fork, a DNA helicase (DnaB or MCM complex) precedes the DNA synthetic machinery and unwinds the duplex parental DNA in cooperation with the SSB or RPA. On the leading strand, replication occurs continuously in a 5 to 3 direction, whereas on the lagging strand, DNA replication occurs discontinuously by synthesis and joining of short Okazaki fragments. In prokaryotes, the leading strand replication apparatus consists of a DNA polymerase (pol III core), a sliding clamp (beta), and a clamp loader (gamma delta complex). The DNA primase (DnaG) is needed to form RNA primers. Normally, during replication of the lagging-strand DNA template, an RNA primer is removed either by an RNase H or by the 5 to 3 exonuclease activity of DNA pol I, and the DNA ligase joins the Okazaki fragments. In eukaryotes, three DNA polymerases (alpha, delta, and epsilon) have been identified. DNA primase forms a permanent complex with DNA polymerase alpha. PCNA and RFC function as a clamp and a clamp loader. FEN 1 and RNase H1 remove the RNA from the Okazaki fragments and DNA ligase I joins the DNA.

Genes:
- IAG43_26205: 3'-5' exonuclease [K02342; EC 2.7.7.7]
- IAG43_04990: 3'-5' exonuclease [K02342; EC 2.7.7.7]
- IAG43_06685: DEDDh family exonuclease [K02342; EC 2.7.7.7]
- dnaE (IAG43_07685): DNA polymerase III subunit alpha [K02337; EC 2.7.7.7]
- IAG43_14995: DNA polymerase III subunit gamma and tau [K02343; EC 2.7.7.7]
- IAG43_17075: DNA polymerase III subunit delta' [K02341; EC 2.7.7.7]
- holA (IAG43_10070): DNA polymerase III subunit delta [K02340; EC 2.7.7.7]
- dnaN (IAG43_15765): DNA polymerase III subunit beta [K02338; EC 2.7.7.7]
- dnaB (IAG43_15595): replicative DNA helicase [K02314; EC 5.6.2.3]
- IAG43_33875: AAA family ATPase [K02314; EC 5.6.2.3]
- IAG43_09745: DNA primase [K02316; EC 2.7.7.101]
- IAG43_10675: single-stranded DNA-binding protein [K03111]
- IAG43_15615: single-stranded DNA-binding protein [K03111]
- IAG43_01420: ribonuclease HI [K03469; EC 3.1.26.4]
- IAG43_08985: bifunctional RNase H/acid phosphatase [K22316; EC 3.1.26.4, 3.1.3.73]
- IAG43_23995: ribonuclease HII [K03470; EC 3.1.26.4]
- polA (IAG43_07355): DNA polymerase I [K02335; EC 2.7.7.7]
- ligA (IAG43_22640): NAD-dependent DNA ligase LigA [K01972; EC 6.5.1.2]
- ligA (IAG43_02190): NAD-dependent DNA ligase LigA [K01972; EC 6.5.1.2]
